# Phytohormone action > auxin > conjugation and degradation > indole-3-acetic acid-amido synthetase

Organism: Magnolia biondii
Source: MapMan bin assignment (PLAZA 5.0)

Genes assigned to this bin (1):
- MBI02_g37282_MAGBIO

Identifier: 11.2.3.1
Parent bin: Phytohormone action > auxin > conjugation and degradation
